Pathway: Steroid degradation - Paraconexibacter antarcticus
KEGG pathway parn00984
Organism: Paraconexibacter antarcticus (Prokaryotes > Bacteria > Actinomycetota > Paraconexibacter)
Projected from a reference pathway through KEGG orthologs, so not all of it need apply to this organism.
Class: Metabolism > Xenobiotics biodegradation and metabolism

Reactions
Cholesterol => Cholest-4-en-3-one. Cholesterol + Oxygen <=> Cholest-4-en-3-one + Hydrogen peroxide (R01459, EC 1.1.3.6). Catalysed by cholesterol oxidase: NBH00_23420, NBH00_01765, NBH00_10455, NBH00_10890.
5-Androstene-3,17-dione <=> Androstenedione (R09955, EC 5.3.3.1). Catalysed by steroid Delta-isomerase: NBH00_01325.
